# Brucella canis GB1

Carbohydrate-active enzymes of this genome, by CAZy family (locus or protein name [GenBank protein]).
Taxonomy ID: 36855
Lineage: cellular organisms; Bacteria; Pseudomonadati; Pseudomonadota; Alphaproteobacteria; Hyphomicrobiales; Brucellaceae; Brucella/Ochrobactrum group; Brucella; Brucella melitensis group
Glycoside Hydrolases (GH) in 20 proteins; GlycosylTransferases (GT) in 32 proteins; Carbohydrate Esterases (CE) in 3 proteins; Carbohydrate-Binding Modules (CBM) in 2 proteins

GH3
  C6Y57_06715 [AVO71611.1]
GH23
  C6Y57_07880 [AVO71821.1]
  C6Y57_14740 [AVO72992.1]
  C6Y57_10730 [AVO72303.1]
  C6Y57_14380 [AVO72932.1]
GH25
  C6Y57_01540 [AVO70633.1]
  C6Y57_14720 [AVO72988.1]
GH26
  C6Y57_01260 [AVO70583.1]
GH102
  C6Y57_11635 [AVO72464.1]
GH103
  C6Y57_03550 [AVO70980.1]
  C6Y57_10925 [AVO72339.1]
  C6Y57_12885 [AVO72679.1]
GH108
  C6Y57_06835 [AVO71630.1]
  C6Y57_06175 [AVO71520.1]
GH140
  C6Y57_01795 [AVO70675.1]
GHnc
  C6Y57_03555 [AVO70981.1]
  C6Y57_04210 [AVO71097.1]
  C6Y57_15880 [AVO73190.1]
GT2
  C6Y57_03240 [AVO70925.1]
  C6Y57_01275 [AVO70586.1]
  C6Y57_06440 [AVO71561.1]
  C6Y57_01815 [AVO70678.1]
  C6Y57_01830 [AVO70681.1]
  C6Y57_03380 [AVO70951.1]
  C6Y57_09575 [AVO72114.1]
GT4
  C6Y57_01870 [AVO70689.1]
  C6Y57_01865 [AVO70688.1]
  C6Y57_01805 [AVO70676.1]
  C6Y57_07195 (fragment) [AVO71699.1]
  C6Y57_06185 [AVO71522.1]
  C6Y57_08380 [AVO71910.1]
  C6Y57_14435 [AVO72943.1]
  C6Y57_08430 [AVO71918.1]
  C6Y57_01860 [AVO70687.1]
GT19
  C6Y57_16135 [AVO73236.1]
GT25
  C6Y57_13930 [AVO72853.1]
  C6Y57_09455 [AVO72092.1]
GT25+GT121
  C6Y57_08000 [AVO71841.1]
GT26
  C6Y57_03390 [AVO70953.1]
GT28
  C6Y57_14800 (MurG) [AVO73002.1]
GT30
  C6Y57_02855 [AVO70862.1]
GT32
  C6Y57_16310 [AVO73270.1]
GT51
  C6Y57_13115 [AVO72716.1]
  C6Y57_06530 [AVO71577.1]
  C6Y57_08155 [AVO71870.1]
  C6Y57_10485 [AVO72262.1]
GT84+GH189+GH94
  C6Y57_10515 [AVO72267.1]
GT119
  C6Y57_14795 (FtsW) [AVO73001.1]
GTnc
  C6Y57_06190 [AVO71523.1]
CE4
  C6Y57_09325 [AVO72070.1]
CE9
  C6Y57_05380 (NagA) [AVO71304.1]
CE11
  C6Y57_14835 [AVO73009.1]
CBM50
  C6Y57_08880 [AVO71993.1]
  C6Y57_06665 [AVO71602.1]